# Propanoate metabolism - Agromyces marinus
KEGG pathway amau00640
Organism: Agromyces marinus (Prokaryotes > Bacteria > Actinomycetota > Agromyces)
Derived from the reference map by orthology, which does not show that the pathway is active here.
Only part of this genome's gene assignments is listed here.
Class: Metabolism > Carbohydrate metabolism

Reactions:
  Propanoyl-CoA <=> Propenoyl-CoA. Propanoyl-CoA + Oxygen <=> Propenoyl-CoA + Hydrogen peroxide (R12356, EC 1.3.3.6). Catalysed by acyl-CoA oxidase: DSM26151_24650.
  3-Oxopropanoate => Acetyl-CoA. 3-Oxopropanoate + CoA + NAD+ <=> Acetyl-CoA + CO2 + NADH + H+ (R00705, EC 1.2.1.18, 1.2.1.27). Catalysed by malonate-semialdehyde dehydrogenase (acetylating) / methylmalonate-semialdehyde dehydrogenase: bauC_1 (DSM26151_04710), bauC_2 (DSM26151_27760).
  3-Oxopropanoate => Acetyl-CoA. 3-Oxopropanoate + CoA + NADP+ <=> Acetyl-CoA + CO2 + NADPH + H+ (R00706, EC 1.2.1.18). Catalysed by malonate-semialdehyde dehydrogenase (acetylating) / methylmalonate-semialdehyde dehydrogenase: bauC_1, bauC_2.
  Propanoyl-CoA => (S)-Methylmalonyl-CoA. ATP + Propanoyl-CoA + HCO3- <=> ADP + Orthophosphate + (S)-Methylmalonyl-CoA (R01859, EC 6.4.1.3). Catalysed by acetyl-CoA/propionyl-CoA/long-chain acyl-CoA carboxylase, biotin carboxylase, biotin carboxyl carrier protein: carB_1 (DSM26151_08730); propionyl-CoA/long-chain acyl-CoA carboxylase carboxyl transferase subunit: accD5 (DSM26151_08800).
  Oxaloacetate + Propanoyl-CoA <=> 2-Methylcitrate. 2-Methylcitrate + CoA <=> Propanoyl-CoA + Oxaloacetate + H2O (R00931, EC 2.3.3.5). Catalysed by 2-methylcitrate synthase: gltA (DSM26151_01860).
  2-Methylcitrate => (Z)-But-2-ene-1,2,3-tricarboxylate. 2-Methylcitrate <=> (Z)-But-2-ene-1,2,3-tricarboxylate + H2O (R04424, EC 4.2.1.79). Catalysed by 2-methylcitrate dehydratase: prpD2_1 (DSM26151_01840), prpD2_2 (DSM26151_07950).
  (Z)-But-2-ene-1,2,3-tricarboxylate <=> (2S,3R)-3-Hydroxybutane-1,2,3-tricarboxylate. (2S,3R)-3-Hydroxybutane-1,2,3-tricarboxylate <=> (Z)-But-2-ene-1,2,3-tricarboxylate + H2O (R04425, EC 4.2.1.99). Catalysed by aconitate hydratase A / 2-methylisocitrate dehydratase: acnA (DSM26151_16760).
  (2S,3R)-3-Hydroxybutane-1,2,3-tricarboxylate <=> Succinate. (2S,3R)-3-Hydroxybutane-1,2,3-tricarboxylate <=> Pyruvate + Succinate (R00409, EC 4.1.3.30). Catalysed by isocitrate/methylisocitrate lyase: icl (DSM26151_04920); methylisocitrate lyase: mmgF (DSM26151_07960).
  Propanoyl-CoA <=> Propionyladenylate. Propionyladenylate + CoA <=> AMP + Propanoyl-CoA (R00926, EC 6.2.1.1). Catalysed by acetyl-CoA synthetase: acsA (DSM26151_07880).
  Propionyladenylate <=> Propanoate. ATP + Propanoate <=> Diphosphate + Propionyladenylate (R01354, EC 6.2.1.1). Catalysed by acetyl-CoA synthetase: acsA.
  Propanoyl phosphate <=> Propanoyl-CoA. Propanoyl-CoA + Orthophosphate <=> Propanoyl phosphate + CoA (R00921, EC 2.3.1.8). Catalysed by phosphate acetyltransferase: pta (DSM26151_07530).
  Thiamin diphosphate + 2-Oxobutanoate => 2-(alpha-Hydroxypropyl)thiamine diphosphate. 2-Oxobutanoate + Thiamin diphosphate <=> 2-(alpha-Hydroxypropyl)thiamine diphosphate + CO2 (R10996, EC 1.2.4.4). Catalysed by 2-oxoisovalerate dehydrogenase E1 component subunit alpha: bkdA_1 (DSM26151_11540), bkdA_2 (DSM26151_15230), bkdA_3 (DSM26151_29860); 2-oxoisovalerate dehydrogenase E1 component subunit beta: bkdB_1 (DSM26151_11550), bkdB_2 (DSM26151_15240), bkdB_3 (DSM26151_29850).
  2-(alpha-Hydroxypropyl)thiamine diphosphate + Enzyme N6-(lipoyl)lysine <=> Enzyme N6-(S-propyldihydrolipoyl)lysine + Thiamin diphosphate (R10997, EC 1.2.4.4). Catalysed by 2-oxoisovalerate dehydrogenase E1 component subunit alpha: bkdA_1, bkdA_2, bkdA_3; 2-oxoisovalerate dehydrogenase E1 component subunit beta: bkdB_1, bkdB_2, bkdB_3.
  Enzyme N6-(S-propyldihydrolipoyl)lysine => Enzyme N6-(dihydrolipoyl)lysine + Propanoyl-CoA. Propanoyl-CoA + Enzyme N6-(dihydrolipoyl)lysine <=> CoA + Enzyme N6-(S-propyldihydrolipoyl)lysine (R10998, EC 2.3.1.168). Catalysed by 2-oxoisovalerate dehydrogenase E2 component (dihydrolipoyl transacylase): pdhC_1 (DSM26151_11560), DSM26151_15250, pdhC_2 (DSM26151_29840).
  Enzyme N6-(dihydrolipoyl)lysine => Enzyme N6-(lipoyl)lysine. Enzyme N6-(dihydrolipoyl)lysine + NAD+ <=> Enzyme N6-(lipoyl)lysine + NADH + H+ (R07618, EC 1.8.1.4). Catalysed by dihydrolipoyl dehydrogenase: DSM26151_14260.
  Propanoate <=> Propanoyl phosphate. ATP + Propanoate <=> ADP + Propanoyl phosphate (R01353, EC 2.7.2.1). Catalysed by acetate kinase: ackA (DSM26151_07540).
  beta-Alanine <=> 3-Oxopropanoate. beta-Alanine + 2-Oxoglutarate <=> 3-Oxopropanoate + L-Glutamate (R00908, EC 2.6.1.19). Catalysed by 4-aminobutyrate aminotransferase / (S)-3-amino-2-methylpropionate transaminase / 5-aminovalerate transaminase: gabT_1 (DSM26151_04290), gabT_2 (DSM26151_10490).
  Acetyl-CoA => Malonyl-CoA. ATP + Acetyl-CoA + HCO3- <=> ADP + Orthophosphate + Malonyl-CoA (R00742, EC 6.4.1.2). Catalysed by acetyl-CoA/propionyl-CoA/long-chain acyl-CoA carboxylase, biotin carboxylase, biotin carboxyl carrier protein: carB_1.
  (S)-Methylmalonate semialdehyde => Propanoyl-CoA. (S)-Methylmalonate semialdehyde + CoA + NAD+ <=> Propanoyl-CoA + CO2 + NADH + H+ (R00935, EC 1.2.1.27). Catalysed by malonate-semialdehyde dehydrogenase (acetylating) / methylmalonate-semialdehyde dehydrogenase: bauC_1, bauC_2.
  Succinate <=> Succinyl-CoA. ATP + Succinate + CoA <=> ADP + Orthophosphate + Succinyl-CoA (R00405, EC 6.2.1.5). Catalysed by succinyl-CoA synthetase alpha subunit: sucD (DSM26151_22770); succinyl-CoA synthetase beta subunit: sucC (DSM26151_22780).

Modules complete in this genome:
  Methylcitrate cycle (M00982)
